Protein homeostasis > ubiquitin-proteasome system > ubiquitin-fold protein conjugation > ubiquitin conjugation (ubiquitylation) > polyubiquitination
Brassica rapa, MapMan bin assignment (PLAZA 5.0)

Identifier: 19.2.2.1.5
Parent bin: Protein homeostasis > ubiquitin-proteasome system > ubiquitin-fold protein conjugation > ubiquitin conjugation (ubiquitylation)
Child terms with annotated genes: Protein homeostasis > ubiquitin-proteasome system > ubiquitin-fold protein conjugation > ubiquitin conjugation (ubiquitylation) > polyubiquitination > Ubc13-Uev1 conjugating E2 complex (12); Protein homeostasis > ubiquitin-proteasome system > ubiquitin-fold protein conjugation > ubiquitin conjugation (ubiquitylation) > polyubiquitination > ligating E3 protein (RGLG) (11)

Protein homeostasis > ubiquitin-proteasome system > ubiquitin-fold protein conjugation > ubiquitin conjugation (ubiquitylation) > polyubiquitination > Ubc13-Uev1 conjugating E2 complex (12):
BraA02t05800Z BraA02t06730Z BraA04t16167Z BraA04t16386Z BraA05t20615Z BraA07t29148Z BraA07t29922Z BraA08t34759Z BraA09t39643Z BraA09t40026Z BraA09t40283Z BraA10t43733Z

Protein homeostasis > ubiquitin-proteasome system > ubiquitin-fold protein conjugation > ubiquitin conjugation (ubiquitylation) > polyubiquitination > ligating E3 protein (RGLG) (11):
BraA02t05219Z, BraA02t09228Z, BraA03t09992Z, BraA03t12413Z, BraA05t23212Z, BraA06t26011Z, BraA07t30362Z, BraA07t31066Z, BraA07t31954Z, BraA09t39394Z, BraA10t44475Z
